Path2Models BMID000000141058: Glutathione metabolism
Organism: Burkholderia glumae (strain BGR1)
19 reactions and 41 genes.
The model assigns no subsystems; reactions are grouped by the KEGG pathway of their KEGG reaction, so a group may be only a fragment of its pathway. Arrows are two-way because the pipeline did not curate directions.

reaction | equation | compartment | EC | gene rule | PMID
MNXR2793_i: 6-phospho-D-gluconate:NADP+ 2-oxidoreductase (decarboxylating) | CO(2) + D-ribulose 5-phosphate(2-) + NADPH ⇌ 6-phosphonatooxy-D-gluconate + NADP(+) | intracellular | 1.1.1.-, 1.1.1.44 | bglu_2g07680 or MetaCyc_GJI5_4267_MONOMER or MetaCyc_GJI5_5400_MONOMER | -
MNXR2456_i: D-glucose-6-phosphate:NADP+ 1-oxidoreductase | H(+) + 6-O-phosphono-D-glucono-1,5-lactone + NADPH ⇌ NADP(+) + beta-D-glucose 6-phosphate(2-) | intracellular | 1.1.1.49 | bglu_1g08060 or bglu_1g13030 or bglu_2g11990 or MetaCyc_GJI5_4701_MONOMER or MetaCyc_GJI5_825_MONOMER or MetaCyc_GJI5_1338_MONOMER | -
MNXR31729_i: Isocitrate:NADP+ oxidoreductase (decarboxylating) | CO(2) + 2-oxoglutarate + NADPH ⇌ NADP(+) + isocitrate(3-) | intracellular | 1.1.1.42 | bglu_1g28910 or bglu_1g28920 | -
MNXR2826_i: glutathione:NADP+ oxidoreductase | H(+) + glutathione disulfide(2-) + NADPH ⇌ NADP(+) + 2 glutathione | intracellular | 1.6.4.2, 1.8.1.7 | bglu_1g33000 or MetaCyc_GJI5_3351_MONOMER | -
MNXR2828_i: glutathione:hydrogen-peroxide oxidoreductase | hydrogen peroxide + 2 glutathione ⇌ glutathione disulfide(2-) + 2 H2O | intracellular | 1.11.1.9 | bglu_1g12550 or MetaCyc_GJI5_1292_MONOMER | -
MNXR59453_i: glutathione:lipid-hydroperoxide oxidoreductase | lipid + glutathione disulfide(2-) + 2 H2O ⇌ alkyl hydroperoxide + 2 glutathione | intracellular | 1.11.1.12 | MetaCyc_GJI5_1292_MONOMER | -
MNXR2832_i: gamma-L-glutamyl-L-cysteine:glycine ligase (ADP-forming) | H(+) + glutathione + ADP + phosphate ⇌ glycine + ATP + L-gamma-glutamyl-L-cysteinate(1-) | intracellular | 6.3.2.3 | bglu_1g31850 or MetaCyc_GJI5_3236_MONOMER | -
MNXR32879_i: L-glutamate:L-cysteine gamma-ligase (ADP-forming) | H(+) + L-gamma-glutamyl-L-cysteinate(1-) + ADP + phosphate ⇌ ATP + L-cysteine zwitterion + L-glutamate | intracellular | 6.3.2.2 | bglu_1g31860 or bglu_1g34180 or MetaCyc_GJI5_5475_MONOMER or MetaCyc_GJI5_3237_MONOMER or MetaCyc_GJI5_3471_MONOMER | -
MNXR718_i: L-cysteinylglycine dipeptidase | H2O + L-cysteinylglycine ⇌ glycine + L-cysteine zwitterion | intracellular | 3.4.11.1, 3.4.11.2, 3.4.11.23, 3.4.13.-, 3.4.13.18, 3.4.13.3 | bglu_1g08440 or bglu_1g18000 or bglu_1g28300 or MetaCyc_GJI5_867_MONOMER | -
MNXR15854_i: R04951 | H2O + R-S-Cysteinylglycine ⇌ S-alkyl-L-cysteine + glycine | intracellular | 3.4.11.1, 3.4.11.2, 3.4.11.23, 3.4.13.- | bglu_1g08440 or bglu_1g18000 or bglu_1g28300 | -
MNXR48635_i: (5-Glutamyl)-peptide:amino-acid 5-glutamyltransferase | H2O + R-S-Glutathione ⇌ H(+) + R-S-Cysteinylglycine + L-glutamate | intracellular | 2.3.2.2 | bglu_1g30370 or bglu_2g04950 | -
MNXR31648_i: glutathione gamma-glutamylaminopeptidase | H2O + glutathione ⇌ L-cysteinylglycine + L-glutamate | intracellular | 2.3.2.2, 3.4.11.4, 3.4.19.13 | bglu_1g30370 or bglu_2g04950 | -
MNXR54737_i: glutathione:L-amino-acid 5-glutamyltransferase | H(+) + an L-amino acid + glutathione ⇌ 5-L-glutamyl amino acid + L-cysteinylglycine | intracellular | 2.3.2.2 | bglu_1g30370 or bglu_2g04950 or MetaCyc_GJI5_3994_MONOMER or MetaCyc_GJI5_3087_MONOMER | -
MNXR54280_i: (5-L-Glutamyl)-L-amino-acid 5-glutamyltransferase (cyclizing) | H(+) + an L-amino acid + 5-oxo-L-prolinate ⇌ 5-L-glutamyl amino acid | intracellular | 2.3.2.4 | - | -
MNXR33124_i: 5-oxo-L-proline amidohydrolase (ATP-hydrolysing) | 2 H2O + ATP + 5-oxo-L-prolinate ⇌ H(+) + ADP + L-glutamate + phosphate | intracellular | 3.5.2.9 | - | -
MNXR51629_i: RX:glutathione R-transferase | hexyl group + R-S-Glutathione ⇌ glutathione + RX | intracellular | 2.5.1.18 | bglu_1g05860 or bglu_1g10700 or bglu_1g18390 or bglu_1g25690 or bglu_1g33220 or bglu_2g02940 or bglu_2g16350 or bglu_2g19800 | -
MNXR4895_i: S-adenosylmethioninamine:spermidine 3-aminopropyltransferase | H(+) + 5'-S-methyl-5'-thioadenosine + spermine(4+) ⇌ spermidine(3+) + S-adenosylmethioninaminium | intracellular | 2.5.1.16, 2.5.1.22 | bglu_1g05340 or bglu_1g17640 | -
MNXR4892_i: S-adenosylmethioninamine:putrescine 3-aminopropyltransferase | H(+) + spermidine(3+) + 5'-S-methyl-5'-thioadenosine ⇌ putrescine + S-adenosylmethioninaminium | intracellular | 2.5.1.16 | bglu_1g05340 or bglu_1g17640 or MetaCyc_GJI5_551_MONOMER | -
MNXR60752_i: S-adenosylmethioninamine:cadaverine 3-aminopropyltransferase | H(+) + 5'-S-methyl-5'-thioadenosine + aminopropylcadaverine ⇌ S-adenosylmethioninaminium + cadaverine | intracellular | 2.5.1.16 | bglu_1g05340 or bglu_1g17640 | -